Organism: Solanum pennellii
Source: PlantRegMap (part 1 of 2)
Method: promoter scan with the factor's binding motif, no further support

Genes with the motif in their promoter (2923):
Sopen00g001060, Sopen00g001100, Sopen00g001430, Sopen00g002060, Sopen00g002160, Sopen00g002570, Sopen00g002890, Sopen00g003110, Sopen00g003340, Sopen00g004140, Sopen00g004270, Sopen00g004330, Sopen00g004350, Sopen00g004730, Sopen00g004750, Sopen00g005150, Sopen00g005760, Sopen00g007110, Sopen00g007260, Sopen00g007600, Sopen00g007720, Sopen00g007990, Sopen00g008050, Sopen00g008100, Sopen00g008330,
Sopen00g008760, Sopen00g009150, Sopen00g009360, Sopen00g009370, Sopen00g009420, Sopen00g010510, Sopen00g010700, Sopen00g010940, Sopen00g011680, Sopen00g011970, Sopen00g013300, Sopen00g013390, Sopen00g013800, Sopen00g013960, Sopen00g014090, Sopen00g014280, Sopen01g001030, Sopen01g001280, Sopen01g001410, Sopen01g001470, Sopen01g001480, Sopen01g001600, Sopen01g001760, Sopen01g001800, Sopen01g001820,
Sopen01g001830, Sopen01g001950, Sopen01g002320, Sopen01g002350, Sopen01g002420, Sopen01g002670, Sopen01g002760, Sopen01g002820, Sopen01g002840, Sopen01g002960, Sopen01g003010, Sopen01g003460, Sopen01g003940, Sopen01g003970, Sopen01g004170, Sopen01g004270, Sopen01g004390, Sopen01g004410, Sopen01g004560, Sopen01g004920, Sopen01g004980, Sopen01g005020, Sopen01g005030, Sopen01g005370, Sopen01g005500,
Sopen01g005580, Sopen01g005670, Sopen01g005830, Sopen01g005860, Sopen01g006580, Sopen01g006680, Sopen01g006760, Sopen01g006840, Sopen01g007010, Sopen01g007230, Sopen01g007300, Sopen01g007540, Sopen01g007550, Sopen01g007990, Sopen01g008140, Sopen01g008240, Sopen01g008250, Sopen01g008850, Sopen01g008990, Sopen01g009130, Sopen01g009150, Sopen01g009520, Sopen01g009990, Sopen01g010080, Sopen01g011610,
Sopen01g011690, Sopen01g011820, Sopen01g012040, Sopen01g012080, Sopen01g012230, Sopen01g012570, Sopen01g012610, Sopen01g012700, Sopen01g012880, Sopen01g013320, Sopen01g013820, Sopen01g014290, Sopen01g014690, Sopen01g015600, Sopen01g015630, Sopen01g015670, Sopen01g015930, Sopen01g015960, Sopen01g016140, Sopen01g016220, Sopen01g016440, Sopen01g016470, Sopen01g016770, Sopen01g016860, Sopen01g016870,
Sopen01g016960, Sopen01g017000, Sopen01g017290, Sopen01g017460, Sopen01g017620, Sopen01g017660, Sopen01g017810, Sopen01g018130, Sopen01g018270, Sopen01g018680, Sopen01g018820, Sopen01g018840, Sopen01g019020, Sopen01g019090, Sopen01g019140, Sopen01g019360, Sopen01g019670, Sopen01g019870, Sopen01g020220, Sopen01g020770, Sopen01g021160, Sopen01g021200, Sopen01g021340, Sopen01g021350, Sopen01g021600,
Sopen01g021730, Sopen01g021810, Sopen01g022090, Sopen01g022390, Sopen01g022500, Sopen01g022590, Sopen01g023180, Sopen01g023220, Sopen01g023630, Sopen01g023750, Sopen01g023990, Sopen01g024260, Sopen01g024270, Sopen01g024280, Sopen01g024500, Sopen01g024510, Sopen01g024530, Sopen01g024790, Sopen01g025120, Sopen01g025830, Sopen01g026110, Sopen01g026620, Sopen01g026820, Sopen01g026880, Sopen01g026890,
Sopen01g027000, Sopen01g027240, Sopen01g027320, Sopen01g027340, Sopen01g027460, Sopen01g027590, Sopen01g027610, Sopen01g027820, Sopen01g027880, Sopen01g028010, Sopen01g028440, Sopen01g028470, Sopen01g028720, Sopen01g028750, Sopen01g028860, Sopen01g029030, Sopen01g029040, Sopen01g029310, Sopen01g029370, Sopen01g029540, Sopen01g029590, Sopen01g029650, Sopen01g029730, Sopen01g029920, Sopen01g029940,
Sopen01g030070, Sopen01g030120, Sopen01g030210, Sopen01g030370, Sopen01g030590, Sopen01g030670, Sopen01g030750, Sopen01g030920, Sopen01g031010, Sopen01g031120, Sopen01g031210, Sopen01g031340, Sopen01g031380, Sopen01g031850, Sopen01g032010, Sopen01g032210, Sopen01g032240, Sopen01g032250, Sopen01g032440, Sopen01g032470, Sopen01g032550, Sopen01g032610, Sopen01g032620, Sopen01g032790, Sopen01g032910,
Sopen01g033100, Sopen01g033110, Sopen01g033190, Sopen01g033260, Sopen01g033340, Sopen01g033420, Sopen01g033480, Sopen01g033570, Sopen01g033580, Sopen01g033890, Sopen01g034200, Sopen01g034340, Sopen01g034430, Sopen01g034540, Sopen01g034560, Sopen01g034570, Sopen01g034750, Sopen01g034890, Sopen01g034910, Sopen01g034930, Sopen01g034960, Sopen01g035020, Sopen01g035340, Sopen01g035370, Sopen01g035410,
Sopen01g035470, Sopen01g035510, Sopen01g035540, Sopen01g035680, Sopen01g035690, Sopen01g035890, Sopen01g035900, Sopen01g035990, Sopen01g036010, Sopen01g036070, Sopen01g036230, Sopen01g036570, Sopen01g036620, Sopen01g036630, Sopen01g036670, Sopen01g037020, Sopen01g037100, Sopen01g037120, Sopen01g037180, Sopen01g037390, Sopen01g037480, Sopen01g037590, Sopen01g037860, Sopen01g037870, Sopen01g038140,
Sopen01g038190, Sopen01g038380, Sopen01g038490, Sopen01g038500, Sopen01g038570, Sopen01g038720, Sopen01g038850, Sopen01g039020, Sopen01g039220, Sopen01g039290, Sopen01g039300, Sopen01g039380, Sopen01g039400, Sopen01g039590, Sopen01g039660, Sopen01g039740, Sopen01g039970, Sopen01g040070, Sopen01g040240, Sopen01g040250, Sopen01g040430, Sopen01g040490, Sopen01g040540, Sopen01g040550, Sopen01g040770,
Sopen01g040800, Sopen01g040860, Sopen01g040950, Sopen01g040960, Sopen01g041170, Sopen01g041440, Sopen01g041810, Sopen01g041870, Sopen01g041910, Sopen01g041990, Sopen01g042020, Sopen01g042070, Sopen01g042080, Sopen01g042090, Sopen01g042700, Sopen01g042740, Sopen01g042840, Sopen01g042920, Sopen01g042930, Sopen01g043010, Sopen01g043040, Sopen01g043070, Sopen01g043130, Sopen01g043190, Sopen01g043350,
Sopen01g043720, Sopen01g043790, Sopen01g043810, Sopen01g043880, Sopen01g043900, Sopen01g043920, Sopen01g044070, Sopen01g044100, Sopen01g044130, Sopen01g044220, Sopen01g044240, Sopen01g044430, Sopen01g044450, Sopen01g044700, Sopen01g044780, Sopen01g044790, Sopen01g044840, Sopen01g044880, Sopen01g044900, Sopen01g044950, Sopen01g045100, Sopen01g045200, Sopen01g045360, Sopen01g045470, Sopen01g045580,
Sopen01g045680, Sopen01g045880, Sopen01g045920, Sopen01g045980, Sopen01g046050, Sopen01g046080, Sopen01g046210, Sopen01g046330, Sopen01g046380, Sopen01g046440, Sopen01g046570, Sopen01g046820, Sopen01g047280, Sopen01g047330, Sopen01g047640, Sopen01g047800, Sopen01g047840, Sopen01g047950, Sopen01g048140, Sopen01g048150, Sopen01g048240, Sopen01g048370, Sopen01g048420, Sopen01g048910, Sopen01g048960,
Sopen01g049220, Sopen01g049600, Sopen01g050090, Sopen01g050130, Sopen01g050470, Sopen01g050530, Sopen01g050740, Sopen01g050870, Sopen01g050910, Sopen01g051000, Sopen01g051120, Sopen01g051290, Sopen01g051380, Sopen01g051720, Sopen01g051740, Sopen01g051800, Sopen01g051970, Sopen01g051990, Sopen01g052000, Sopen01g052010, Sopen01g052080, Sopen01g052090, Sopen01g052210, Sopen01g052220, Sopen01g052300,
Sopen01g052550, Sopen01g052840, Sopen01g052900, Sopen01g053120, Sopen01g053250, Sopen01g053310, Sopen01g053370, Sopen01g053380, Sopen01g053460, Sopen01g053650, Sopen01g053940, Sopen01g053970, Sopen01g053990, Sopen01g054040, Sopen01g054060, Sopen01g054100, Sopen01g054200, Sopen01g054220, Sopen02g001450, Sopen02g001880, Sopen02g002200, Sopen02g002330, Sopen02g002340, Sopen02g002720, Sopen02g003070,
Sopen02g003770, Sopen02g004040, Sopen02g004090, Sopen02g004100, Sopen02g004210, Sopen02g004390, Sopen02g004440, Sopen02g004600, Sopen02g004890, Sopen02g004920, Sopen02g005490, Sopen02g005660, Sopen02g005760, Sopen02g005930, Sopen02g006170, Sopen02g006300, Sopen02g006350, Sopen02g006430, Sopen02g006450, Sopen02g006540, Sopen02g006660, Sopen02g006780, Sopen02g007350, Sopen02g007680, Sopen02g008000,
Sopen02g008060, Sopen02g008760, Sopen02g008950, Sopen02g009260, Sopen02g009930, Sopen02g010440, Sopen02g010520, Sopen02g010720, Sopen02g011290, Sopen02g011310, Sopen02g011600, Sopen02g011820, Sopen02g011880, Sopen02g011930, Sopen02g012000, Sopen02g012010, Sopen02g012080, Sopen02g012130, Sopen02g012390, Sopen02g012570, Sopen02g012870, Sopen02g013220, Sopen02g013530, Sopen02g013540, Sopen02g013630,
Sopen02g013770, Sopen02g013940, Sopen02g014110, Sopen02g014230, Sopen02g014350, Sopen02g014360, Sopen02g014400, Sopen02g014670, Sopen02g014720, Sopen02g014760, Sopen02g014830, Sopen02g014870, Sopen02g015150, Sopen02g015170, Sopen02g015280, Sopen02g015480, Sopen02g015500, Sopen02g015640, Sopen02g015950, Sopen02g016000, Sopen02g016130, Sopen02g016250, Sopen02g016670, Sopen02g016680, Sopen02g016770,
Sopen02g016790, Sopen02g016880, Sopen02g017010, Sopen02g017040, Sopen02g017070, Sopen02g017110, Sopen02g017290, Sopen02g017850, Sopen02g017860, Sopen02g018010, Sopen02g018160, Sopen02g018170, Sopen02g018280, Sopen02g018610, Sopen02g018720, Sopen02g019200, Sopen02g019430, Sopen02g019560, Sopen02g019880, Sopen02g020130, Sopen02g020260, Sopen02g020360, Sopen02g020380, Sopen02g020470, Sopen02g020560,
Sopen02g020880, Sopen02g020960, Sopen02g021000, Sopen02g021060, Sopen02g021090, Sopen02g021160, Sopen02g021250, Sopen02g021290, Sopen02g021430, Sopen02g021470, Sopen02g021490, Sopen02g021610, Sopen02g021660, Sopen02g021750, Sopen02g022110, Sopen02g022620, Sopen02g022640, Sopen02g022690, Sopen02g022810, Sopen02g022840, Sopen02g022860, Sopen02g023060, Sopen02g023070, Sopen02g023080, Sopen02g023140,
Sopen02g023170, Sopen02g023310, Sopen02g023350, Sopen02g023430, Sopen02g023450, Sopen02g023490, Sopen02g023620, Sopen02g023770, Sopen02g023790, Sopen02g023850, Sopen02g023910, Sopen02g023930, Sopen02g023960, Sopen02g024010, Sopen02g024520, Sopen02g024560, Sopen02g024680, Sopen02g024720, Sopen02g024790, Sopen02g024910, Sopen02g024950, Sopen02g025160, Sopen02g025250, Sopen02g025330, Sopen02g025380,
Sopen02g025550, Sopen02g025560, Sopen02g025590, Sopen02g026040, Sopen02g026070, Sopen02g026340, Sopen02g026350, Sopen02g026370, Sopen02g026380, Sopen02g026390, Sopen02g026430, Sopen02g026570, Sopen02g026780, Sopen02g026920, Sopen02g027650, Sopen02g027820, Sopen02g027850, Sopen02g028090, Sopen02g028520, Sopen02g029120, Sopen02g029150, Sopen02g029200, Sopen02g029220, Sopen02g029280, Sopen02g029300,
Sopen02g029390, Sopen02g029400, Sopen02g029700, Sopen02g029720, Sopen02g029730, Sopen02g029830, Sopen02g029960, Sopen02g029980, Sopen02g030070, Sopen02g030160, Sopen02g030250, Sopen02g030470, Sopen02g030490, Sopen02g030580, Sopen02g030680, Sopen02g030910, Sopen02g031020, Sopen02g031040, Sopen02g031110, Sopen02g031180, Sopen02g031530, Sopen02g031560, Sopen02g031740, Sopen02g031750, Sopen02g031820,
Sopen02g031870, Sopen02g032110, Sopen02g032600, Sopen02g032620, Sopen02g032770, Sopen02g032780, Sopen02g032930, Sopen02g033040, Sopen02g033170, Sopen02g033260, Sopen02g033430, Sopen02g033500, Sopen02g033740, Sopen02g033900, Sopen02g033990, Sopen02g034020, Sopen02g034110, Sopen02g034120, Sopen02g034130, Sopen02g034150, Sopen02g034310, Sopen02g034360, Sopen02g034370, Sopen02g034460, Sopen02g034530,
Sopen02g034550, Sopen02g034770, Sopen02g034850, Sopen02g034950, Sopen02g035080, Sopen02g035160, Sopen02g035340, Sopen02g035830, Sopen02g035890, Sopen02g035970, Sopen02g036170, Sopen02g036830, Sopen02g037010, Sopen02g037170, Sopen02g037250, Sopen02g037330, Sopen02g037380, Sopen02g037490, Sopen02g037560, Sopen02g037610, Sopen02g037650, Sopen02g037680, Sopen02g037740, Sopen02g037760, Sopen02g037800,
Sopen02g037920, Sopen02g038010, Sopen02g038150, Sopen02g038170, Sopen02g038200, Sopen02g038310, Sopen02g038320, Sopen02g038490, Sopen02g038680, Sopen02g038810, Sopen02g038830, Sopen02g038880, Sopen02g038920, Sopen02g039000, Sopen02g039070, Sopen02g039260, Sopen03g001050, Sopen03g001070, Sopen03g001180, Sopen03g001300, Sopen03g001380, Sopen03g001440, Sopen03g001970, Sopen03g002160, Sopen03g002320,
Sopen03g002460, Sopen03g002920, Sopen03g002980, Sopen03g003040, Sopen03g003310, Sopen03g003390, Sopen03g003440, Sopen03g003480, Sopen03g003620, Sopen03g003780, Sopen03g003940, Sopen03g004060, Sopen03g004090, Sopen03g004130, Sopen03g004220, Sopen03g004470, Sopen03g004500, Sopen03g004580, Sopen03g004790, Sopen03g004900, Sopen03g005160, Sopen03g005230, Sopen03g005420, Sopen03g005630, Sopen03g005640,
Sopen03g005730, Sopen03g005780, Sopen03g005850, Sopen03g005910, Sopen03g006000, Sopen03g006250, Sopen03g006340, Sopen03g006790, Sopen03g006900, Sopen03g007240, Sopen03g007300, Sopen03g007420, Sopen03g007470, Sopen03g007510, Sopen03g007520, Sopen03g007600, Sopen03g007790, Sopen03g007840, Sopen03g007970, Sopen03g008230, Sopen03g008370, Sopen03g008560, Sopen03g008580, Sopen03g008970, Sopen03g009050,
Sopen03g009250, Sopen03g010100, Sopen03g010430, Sopen03g010450, Sopen03g010610, Sopen03g010780, Sopen03g010830, Sopen03g011300, Sopen03g011480, Sopen03g011760, Sopen03g012810, Sopen03g012990, Sopen03g013030, Sopen03g013050, Sopen03g013110, Sopen03g013370, Sopen03g013640, Sopen03g014240, Sopen03g014520, Sopen03g014720, Sopen03g014780, Sopen03g014960, Sopen03g014990, Sopen03g015030, Sopen03g015050,
Sopen03g015180, Sopen03g015260, Sopen03g015370, Sopen03g015470, Sopen03g015480, Sopen03g015540, Sopen03g015610, Sopen03g015640, Sopen03g015730, Sopen03g016360, Sopen03g017200, Sopen03g017320, Sopen03g017470, Sopen03g017540, Sopen03g017910, Sopen03g017920, Sopen03g018080, Sopen03g018290, Sopen03g018300, Sopen03g018730, Sopen03g018830, Sopen03g019740, Sopen03g020580, Sopen03g020740, Sopen03g020750,
Sopen03g021080, Sopen03g021330, Sopen03g021740, Sopen03g022400, Sopen03g022460, Sopen03g022560, Sopen03g022690, Sopen03g022730, Sopen03g022830, Sopen03g022880, Sopen03g023020, Sopen03g023100, Sopen03g023240, Sopen03g023480, Sopen03g023620, Sopen03g023920, Sopen03g024000, Sopen03g024220, Sopen03g024540, Sopen03g024580, Sopen03g024630, Sopen03g024730, Sopen03g024950, Sopen03g024990, Sopen03g025090,
Sopen03g025230, Sopen03g025280, Sopen03g025490, Sopen03g025640, Sopen03g025720, Sopen03g026000, Sopen03g026040, Sopen03g026120, Sopen03g026160, Sopen03g026310, Sopen03g026350, Sopen03g026960, Sopen03g027550, Sopen03g027610, Sopen03g027760, Sopen03g027850, Sopen03g027890, Sopen03g027970, Sopen03g028100, Sopen03g028180, Sopen03g028240, Sopen03g028300, Sopen03g028310, Sopen03g028330, Sopen03g028570,
Sopen03g028620, Sopen03g028910, Sopen03g028920, Sopen03g028930, Sopen03g029240, Sopen03g029340, Sopen03g029470, Sopen03g029530, Sopen03g029680, Sopen03g029760, Sopen03g029920, Sopen03g029980, Sopen03g030240, Sopen03g030420, Sopen03g030450, Sopen03g030460, Sopen03g030500, Sopen03g030530, Sopen03g030590, Sopen03g030640, Sopen03g031490, Sopen03g031840, Sopen03g031850, Sopen03g031920, Sopen03g031940,
Sopen03g032070, Sopen03g032100, Sopen03g032110, Sopen03g032160, Sopen03g032250, Sopen03g032270, Sopen03g032350, Sopen03g032420, Sopen03g032460, Sopen03g032480, Sopen03g032490, Sopen03g032550, Sopen03g032560, Sopen03g032770, Sopen03g032860, Sopen03g033110, Sopen03g033160, Sopen03g033170, Sopen03g033240, Sopen03g033410, Sopen03g033490, Sopen03g033670, Sopen03g033740, Sopen03g033780, Sopen03g033810,
Sopen03g033850, Sopen03g033940, Sopen03g034230, Sopen03g034250, Sopen03g034340, Sopen03g034750, Sopen03g034860, Sopen03g035220, Sopen03g035250, Sopen03g035460, Sopen03g035630, Sopen03g035750, Sopen03g036000, Sopen03g036120, Sopen03g036230, Sopen03g036410, Sopen03g036560, Sopen03g036630, Sopen03g036860, Sopen03g036960, Sopen03g037000, Sopen03g037010, Sopen03g037070, Sopen03g037320, Sopen03g037380,
Sopen03g037630, Sopen03g037660, Sopen03g037730, Sopen03g037830, Sopen03g037980, Sopen03g038100, Sopen03g038140, Sopen03g038190, Sopen03g038200, Sopen03g038270, Sopen03g038500, Sopen03g038590, Sopen03g038640, Sopen03g038830, Sopen03g038870, Sopen03g039000, Sopen03g039030, Sopen03g039200, Sopen03g039520, Sopen03g039680, Sopen03g039740, Sopen03g039760, Sopen03g039910, Sopen03g040310, Sopen03g040330,
Sopen03g040350, Sopen03g040520, Sopen03g040580, Sopen03g040620, Sopen03g040670, Sopen03g040900, Sopen03g041130, Sopen03g041160, Sopen03g041190, Sopen03g041210, Sopen03g041290, Sopen03g041370, Sopen03g041490, Sopen03g041660, Sopen03g041700, Sopen03g041710, Sopen03g041790, Sopen04g001160, Sopen04g001260, Sopen04g001440, Sopen04g001590, Sopen04g001660, Sopen04g001960, Sopen04g002040, Sopen04g002110,
Sopen04g002140, Sopen04g002250, Sopen04g002260, Sopen04g002270, Sopen04g002470, Sopen04g002500, Sopen04g002510, Sopen04g002550, Sopen04g002570, Sopen04g002600, Sopen04g002790, Sopen04g002970, Sopen04g003170, Sopen04g003570, Sopen04g003780, Sopen04g003990, Sopen04g004130, Sopen04g004200, Sopen04g004310, Sopen04g004430, Sopen04g004650, Sopen04g004720, Sopen04g004730, Sopen04g005010, Sopen04g005360,
Sopen04g005420, Sopen04g005450, Sopen04g005610, Sopen04g005640, Sopen04g005680, Sopen04g005810, Sopen04g005830, Sopen04g005950, Sopen04g005970, Sopen04g006000, Sopen04g006040, Sopen04g006140, Sopen04g006530, Sopen04g006540, Sopen04g006800, Sopen04g006870, Sopen04g006960, Sopen04g007000, Sopen04g007190, Sopen04g007220, Sopen04g007340, Sopen04g007430, Sopen04g007450, Sopen04g007470, Sopen04g007480,
Sopen04g007490, Sopen04g007550, Sopen04g007780, Sopen04g007860, Sopen04g007870, Sopen04g008310, Sopen04g008340, Sopen04g008420, Sopen04g008580, Sopen04g008800, Sopen04g008930, Sopen04g009070, Sopen04g009420, Sopen04g009490, Sopen04g009920, Sopen04g009960, Sopen04g010510, Sopen04g010570, Sopen04g010730, Sopen04g010990, Sopen04g011150, Sopen04g011160, Sopen04g011940, Sopen04g011950, Sopen04g012080,
Sopen04g012170, Sopen04g012310, Sopen04g012320, Sopen04g012430, Sopen04g012570, Sopen04g012580, Sopen04g012590, Sopen04g012600, Sopen04g012770, Sopen04g013200, Sopen04g013290, Sopen04g013450, Sopen04g013530, Sopen04g013830, Sopen04g013890, Sopen04g014290, Sopen04g014780, Sopen04g014960, Sopen04g015520, Sopen04g015940, Sopen04g016060, Sopen04g016380, Sopen04g016850, Sopen04g016940, Sopen04g017040,
Sopen04g017230, Sopen04g017590, Sopen04g018060, Sopen04g018250, Sopen04g018430, Sopen04g018500, Sopen04g018570, Sopen04g019080, Sopen04g019190, Sopen04g019240, Sopen04g019260, Sopen04g019390, Sopen04g019500, Sopen04g019650, Sopen04g019720, Sopen04g019980, Sopen04g020250, Sopen04g020380, Sopen04g020580, Sopen04g020880, Sopen04g021020, Sopen04g021060, Sopen04g021240, Sopen04g021500, Sopen04g021640,
Sopen04g021760, Sopen04g022220, Sopen04g022230, Sopen04g022240, Sopen04g022320, Sopen04g022530, Sopen04g022570, Sopen04g022730, Sopen04g022820, Sopen04g023240, Sopen04g023250, Sopen04g023260, Sopen04g023360, Sopen04g023490, Sopen04g023670, Sopen04g023980, Sopen04g023990, Sopen04g024190, Sopen04g024400, Sopen04g024650, Sopen04g024740, Sopen04g024820, Sopen04g024840, Sopen04g024980, Sopen04g025060,
Sopen04g025110, Sopen04g025190, Sopen04g025350, Sopen04g025370, Sopen04g025380, Sopen04g025430, Sopen04g025710, Sopen04g025740, Sopen04g025750, Sopen04g025830, Sopen04g025880, Sopen04g025890, Sopen04g025940, Sopen04g025970, Sopen04g026140, Sopen04g026230, Sopen04g026410, Sopen04g026600, Sopen04g026630, Sopen04g026910, Sopen04g026980, Sopen04g027250, Sopen04g027560, Sopen04g027680, Sopen04g027750,
Sopen04g027790, Sopen04g027870, Sopen04g027930, Sopen04g028340, Sopen04g028390, Sopen04g028490, Sopen04g028730, Sopen04g028830, Sopen04g029050, Sopen04g029060, Sopen04g029430, Sopen04g029470, Sopen04g029480, Sopen04g029570, Sopen04g029650, Sopen04g030160, Sopen04g030560, Sopen04g030700, Sopen04g030710, Sopen04g030750, Sopen04g030920, Sopen04g031120, Sopen04g031190, Sopen04g031210, Sopen04g031250,
Sopen04g031390, Sopen04g031440, Sopen04g031450, Sopen04g031520, Sopen04g031630, Sopen04g031660, Sopen04g031730, Sopen04g031790, Sopen04g031840, Sopen04g031880, Sopen04g032110, Sopen04g032150, Sopen04g032200, Sopen04g032350, Sopen04g032370, Sopen04g032550, Sopen04g032730, Sopen04g032860, Sopen04g032890, Sopen04g032950, Sopen04g033110, Sopen04g033190, Sopen04g033310, Sopen04g033340, Sopen04g033440,
Sopen04g033640, Sopen04g033740, Sopen04g033750, Sopen04g033760, Sopen04g033800, Sopen04g033820, Sopen04g033910, Sopen04g034060, Sopen04g034080, Sopen04g034120, Sopen04g034200, Sopen04g034210, Sopen04g034370, Sopen04g034400, Sopen04g034430, Sopen04g034500, Sopen04g034520, Sopen04g034620, Sopen04g034710, Sopen04g034910, Sopen04g035000, Sopen04g035090, Sopen04g035150, Sopen04g035160, Sopen04g035310,
Sopen04g035480, Sopen04g035500, Sopen04g035530, Sopen04g035670, Sopen04g035970, Sopen04g036110, Sopen04g036120, Sopen04g036140, Sopen04g036160, Sopen04g036230, Sopen04g036260, Sopen04g036280, Sopen04g036300, Sopen04g036330, Sopen04g036390, Sopen04g036490, Sopen04g036530, Sopen04g036570, Sopen05g001130, Sopen05g001230, Sopen05g001240, Sopen05g001300, Sopen05g001320, Sopen05g001460, Sopen05g001720,
Sopen05g001730, Sopen05g001770, Sopen05g001850, Sopen05g001950, Sopen05g002030, Sopen05g002120, Sopen05g002500, Sopen05g002580, Sopen05g002750, Sopen05g003020, Sopen05g003420, Sopen05g003430, Sopen05g003560, Sopen05g003690, Sopen05g003700, Sopen05g003710, Sopen05g004040, Sopen05g004350, Sopen05g004410, Sopen05g004560, Sopen05g004760, Sopen05g004810, Sopen05g004990, Sopen05g005250, Sopen05g005400,
Sopen05g005440, Sopen05g005480, Sopen05g005810, Sopen05g005900, Sopen05g005910, Sopen05g005970, Sopen05g006000, Sopen05g006060, Sopen05g006110, Sopen05g006170, Sopen05g006640, Sopen05g006700, Sopen05g006970, Sopen05g006980, Sopen05g007020, Sopen05g007030, Sopen05g007040, Sopen05g007120, Sopen05g007140, Sopen05g007150, Sopen05g007390, Sopen05g007510, Sopen05g007610, Sopen05g007700, Sopen05g007910,
Sopen05g007920, Sopen05g008130, Sopen05g008210, Sopen05g008230, Sopen05g008280, Sopen05g008300, Sopen05g008370, Sopen05g008490, Sopen05g008620, Sopen05g008820, Sopen05g008950, Sopen05g009070, Sopen05g009500, Sopen05g009650, Sopen05g009770, Sopen05g010280, Sopen05g010290, Sopen05g010480, Sopen05g010490, Sopen05g010500, Sopen05g010760, Sopen05g011050, Sopen05g011150, Sopen05g011160, Sopen05g011500,
Sopen05g011540, Sopen05g011550, Sopen05g011650, Sopen05g012060, Sopen05g012110, Sopen05g012770, Sopen05g012850, Sopen05g012860, Sopen05g013330, Sopen05g013580, Sopen05g013760, Sopen05g014050, Sopen05g014490, Sopen05g014510, Sopen05g014620, Sopen05g014820, Sopen05g014830, Sopen05g014910, Sopen05g015230, Sopen05g015490, Sopen05g015500, Sopen05g015640, Sopen05g015930, Sopen05g017450, Sopen05g017660,
Sopen05g017880, Sopen05g018840, Sopen05g018870, Sopen05g018880, Sopen05g019110, Sopen05g019130, Sopen05g019310, Sopen05g019670, Sopen05g019980, Sopen05g020070, Sopen05g020390, Sopen05g020770, Sopen05g020990, Sopen05g021350, Sopen05g021400, Sopen05g022270, Sopen05g022480, Sopen05g022730, Sopen05g022800, Sopen05g023010, Sopen05g023180, Sopen05g024160, Sopen05g024620, Sopen05g024730, Sopen05g025020,
Sopen05g025080, Sopen05g025140, Sopen05g025350, Sopen05g025500, Sopen05g025540, Sopen05g025960, Sopen05g026160, Sopen05g026360, Sopen05g026560, Sopen05g026770, Sopen05g027000, Sopen05g027420, Sopen05g027750, Sopen05g027770, Sopen05g027960, Sopen05g028160, Sopen05g028180, Sopen05g028260, Sopen05g028330, Sopen05g028340, Sopen05g028380, Sopen05g028430, Sopen05g028750, Sopen05g028790, Sopen05g028990,
Sopen05g029020, Sopen05g029030, Sopen05g029140, Sopen05g029320, Sopen05g029510, Sopen05g029650, Sopen05g029810, Sopen05g029880, Sopen05g029980, Sopen05g030200, Sopen05g030330, Sopen05g030580, Sopen05g030650, Sopen05g030660, Sopen05g030700, Sopen05g031480, Sopen05g031600, Sopen05g031760, Sopen05g031840, Sopen05g031940, Sopen05g032050, Sopen05g032140, Sopen05g032210, Sopen05g032230, Sopen05g032270,
Sopen05g032290, Sopen05g032430, Sopen05g032450, Sopen05g032550, Sopen05g032580, Sopen05g032680, Sopen05g032750, Sopen05g032770, Sopen05g032820, Sopen05g032950, Sopen05g032960, Sopen05g033050, Sopen05g033070, Sopen05g033320, Sopen05g033410, Sopen05g033540, Sopen05g033570, Sopen05g033850, Sopen05g033870, Sopen05g033900, Sopen05g033950, Sopen05g034040, Sopen05g034100, Sopen05g034170, Sopen05g034420,
Sopen05g034520, Sopen05g034790, Sopen05g034900, Sopen05g034940, Sopen06g001080, Sopen06g001130, Sopen06g001200, Sopen06g001230, Sopen06g001250, Sopen06g001280, Sopen06g001290, Sopen06g001300, Sopen06g001340, Sopen06g001360, Sopen06g001380, Sopen06g001420, Sopen06g001530, Sopen06g001550, Sopen06g001620, Sopen06g001630, Sopen06g001640, Sopen06g001660, Sopen06g002140, Sopen06g002380, Sopen06g002690

Regulon: Sopen03g034940 targets
